1-deoxy-D-xylulose 5-phosphate biosynthesis in Ahrensia marina

Class: Metabolic intermediate biosynthesis. Proteins placed by automatic annotation (unreviewed entries).

Sub-pathway: 1-deoxy-D-xylulose 5-phosphate from D-glyceraldehyde 3-phosphate and pyruvate
Step 1 of 1: 1-deoxy-D-xylulose-5-phosphate synthase (EC 2.2.1.7). Genes: dxs (SU32_02880, A0A0M9GPD5)
  D-glyceraldehyde 3-phosphate + pyruvate + H(+) = 1-deoxy-D-xylulose 5-phosphate + CO2 [RHEA:12605]
